Organism: Brachypodium distachyon
Source: MapMan bin assignment (PLAZA 5.0)

Genes assigned to this bin (1):
- LOC100829051 (N-acylphosphatidylethanolamine synthase)

MapMan bin: Lipid metabolism > glycerolipid biosynthesis > phosphatidate > lyso-glycerophospholipid acyltransferase
Identifier: 5.2.1.5
Parent bin: Lipid metabolism > glycerolipid biosynthesis > phosphatidate
